MapMan bin: Carbohydrate metabolism > sucrose metabolism > biosynthesis > cytosolic triose-phosphate isomerase
Species: Utricularia gibba
Database: MapMan bin assignment (PLAZA 5.0)
Identifier: 3.1.2.1
Parent bin: Carbohydrate metabolism > sucrose metabolism > biosynthesis

Genes assigned to this bin (2):
- unitig_37.g12457
- unitig_46.g18733
